A KEGG organism pathway
Organism: Brachybacterium avium (Prokaryotes > Bacteria > Actinomycetota > Brachybacterium)
Derived from the reference map by orthology, which does not show that the pathway is active here.
Only part of this genome's gene assignments is listed here.

[Reactions]
- Acetyl-[acyl-carrier protein] + Malonyl-[acyl-carrier protein] => Acetoacetyl-[acp]. Acetyl-[acyl-carrier protein] + Malonyl-[acyl-carrier protein] <=> Acetoacetyl-[acp] + CO2 + Acyl-carrier protein (R04355, EC 2.3.1.179). Catalysed by 3-oxoacyl-[acyl-carrier-protein] synthase II: CFK39_00905.
- Acetoacetyl-[acp] <=> (3R)-3-Hydroxybutanoyl-[acyl-carrier protein]. (3R)-3-Hydroxybutanoyl-[acyl-carrier protein] + NADP+ <=> Acetoacetyl-[acp] + NADPH + H+ (R04533, EC 1.1.1.100). Catalysed by 3-oxoacyl-[acyl-carrier protein] reductase: CFK39_09070, CFK39_10920.
- Butyryl-[acp] + Malonyl-[acyl-carrier protein] => 3-Oxohexanoyl-[acp]. Butyryl-[acp] + Malonyl-[acyl-carrier protein] <=> 3-Oxohexanoyl-[acp] + CO2 + Acyl-carrier protein (R04952, EC 2.3.1.179). Catalysed by 3-oxoacyl-[acyl-carrier-protein] synthase II: CFK39_00905.
- 3-Oxohexanoyl-[acp] <=> (3R)-3-Hydroxyhexanoyl-[acyl-carrier protein]. (3R)-3-Hydroxyhexanoyl-[acyl-carrier protein] + NADP+ <=> 3-Oxohexanoyl-[acp] + NADPH + H+ (R04953, EC 1.1.1.100). Catalysed by 3-oxoacyl-[acyl-carrier protein] reductase: CFK39_09070, CFK39_10920.
- Hexanoyl-[acp] + Malonyl-[acyl-carrier protein] => 3-Oxooctanoyl-[acp]. Hexanoyl-[acp] + Malonyl-[acyl-carrier protein] <=> 3-Oxooctanoyl-[acp] + CO2 + Acyl-carrier protein (R04957, EC 2.3.1.179). Catalysed by 3-oxoacyl-[acyl-carrier-protein] synthase II: CFK39_00905.
- 3-Oxooctanoyl-[acp] <=> (3R)-3-Hydroxyoctanoyl-[acyl-carrier protein]. (3R)-3-Hydroxyoctanoyl-[acyl-carrier protein] + NADP+ <=> 3-Oxooctanoyl-[acp] + NADPH + H+ (R04536, EC 1.1.1.100). Catalysed by 3-oxoacyl-[acyl-carrier protein] reductase: CFK39_09070, CFK39_10920.
- Octanoyl-[acp] + Malonyl-[acyl-carrier protein] => 3-Oxodecanoyl-[acp]. Octanoyl-[acp] + Malonyl-[acyl-carrier protein] <=> 3-Oxodecanoyl-[acp] + CO2 + Acyl-carrier protein (R04960, EC 2.3.1.179). Catalysed by 3-oxoacyl-[acyl-carrier-protein] synthase II: CFK39_00905.
- 3-Oxodecanoyl-[acp] <=> (3R)-3-Hydroxydecanoyl-[acyl-carrier protein]. (3R)-3-Hydroxydecanoyl-[acyl-carrier protein] + NADP+ <=> 3-Oxodecanoyl-[acp] + NADPH (R04534, EC 1.1.1.100). Catalysed by 3-oxoacyl-[acyl-carrier protein] reductase: CFK39_09070, CFK39_10920.
- Decanoyl-[acp] + Malonyl-[acyl-carrier protein] => 3-Oxododecanoyl-[acp]. Decanoyl-[acp] + Malonyl-[acyl-carrier protein] <=> 3-Oxododecanoyl-[acp] + CO2 + Acyl-carrier protein (R04963, EC 2.3.1.179). Catalysed by 3-oxoacyl-[acyl-carrier-protein] synthase II: CFK39_00905.
- 3-Oxododecanoyl-[acp] <=> (3R)-3-Hydroxydodecanoyl-[acyl-carrier protein]. (3R)-3-Hydroxydodecanoyl-[acyl-carrier protein] + NADP+ <=> 3-Oxododecanoyl-[acp] + NADPH + H+ (R04964, EC 1.1.1.100). Catalysed by 3-oxoacyl-[acyl-carrier protein] reductase: CFK39_09070, CFK39_10920.
- Dodecanoyl-[acyl-carrier protein] + Malonyl-[acyl-carrier protein] => 3-Oxotetradecanoyl-[acp]. Dodecanoyl-[acyl-carrier protein] + Malonyl-[acyl-carrier protein] <=> 3-Oxotetradecanoyl-[acp] + CO2 + Acyl-carrier protein (R04726, EC 2.3.1.179). Catalysed by 3-oxoacyl-[acyl-carrier-protein] synthase II: CFK39_00905.
- 3-Oxotetradecanoyl-[acp] <=> (3R)-3-Hydroxytetradecanoyl-[acyl-carrier protein]. (3R)-3-Hydroxytetradecanoyl-[acyl-carrier protein] + NADP+ <=> 3-Oxotetradecanoyl-[acp] + NADPH + H+ (R04566, EC 1.1.1.100). Catalysed by 3-oxoacyl-[acyl-carrier protein] reductase: CFK39_09070, CFK39_10920.
- Tetradecanoyl-[acp] + Malonyl-[acyl-carrier protein] => 3-Oxohexadecanoyl-[acp]. Tetradecanoyl-[acp] + Malonyl-[acyl-carrier protein] <=> 3-Oxohexadecanoyl-[acp] + CO2 + Acyl-carrier protein (R04968, EC 2.3.1.179). Catalysed by 3-oxoacyl-[acyl-carrier-protein] synthase II: CFK39_00905.
- 3-Oxohexadecanoyl-[acp] <=> (3R)-3-Hydroxypalmitoyl-[acyl-carrier protein]. (3R)-3-Hydroxypalmitoyl-[acyl-carrier protein] + NADP+ <=> 3-Oxohexadecanoyl-[acp] + NADPH + H+ (R04543, EC 1.1.1.100). Catalysed by 3-oxoacyl-[acyl-carrier protein] reductase: CFK39_09070, CFK39_10920.
- Acetyl-CoA <=> Malonyl-CoA. ATP + Acetyl-CoA + HCO3- <=> ADP + Orthophosphate + Malonyl-CoA (R00742, EC 6.4.1.2). Catalysed by acetyl-CoA/propionyl-CoA/long-chain acyl-CoA carboxylase, biotin carboxylase, biotin carboxyl carrier protein: CFK39_02935.
- Acetyl-CoA + Malonyl-[acyl-carrier protein] => Acetoacetyl-[acp]. Acetyl-CoA + Malonyl-[acyl-carrier protein] <=> Acetoacetyl-[acp] + CoA + CO2 (R10707, EC 2.3.1.180). Catalysed by 3-oxoacyl-[acyl-carrier-protein] synthase III: CFK39_06125.
- Acyl-[acyl-carrier protein] + Malonyl-[acyl-carrier protein] => 3-Oxoacyl-[acyl-carrier protein]. Acyl-[acyl-carrier protein] + Malonyl-[acyl-carrier protein] <=> 3-Oxoacyl-[acyl-carrier protein] + CO2 + Acyl-carrier protein (R02768, EC 2.3.1.179). Catalysed by 3-oxoacyl-[acyl-carrier-protein] synthase II: CFK39_00905.
- 3-Oxoacyl-[acyl-carrier protein] <=> (3R)-3-Hydroxyacyl-[acyl-carrier protein]. (3R)-3-Hydroxyacyl-[acyl-carrier protein] + NADP+ <=> 3-Oxoacyl-[acyl-carrier protein] + NADPH + H+ (R02767, EC 1.1.1.100). Catalysed by 3-oxoacyl-[acyl-carrier protein] reductase: CFK39_09070, CFK39_10920.
- Hexadecanoyl-[acp] + Malonyl-[acyl-carrier protein] => 3-Oxostearoyl-[acp]. Hexadecanoyl-[acp] + Malonyl-[acyl-carrier protein] <=> 3-Oxostearoyl-[acp] + Acyl-carrier protein + CO2 (R07762, EC 2.3.1.179). Catalysed by 3-oxoacyl-[acyl-carrier-protein] synthase II: CFK39_00905.
- 3-Oxostearoyl-[acp] <=> (3R)-3-Hydroxyoctadecanoyl-[acyl-carrier protein]. 3-Oxostearoyl-[acp] + NADPH + H+ <=> (3R)-3-Hydroxyoctadecanoyl-[acyl-carrier protein] + NADP+ (R07763, EC 1.1.1.100). Catalysed by 3-oxoacyl-[acyl-carrier protein] reductase: CFK39_09070, CFK39_10920.

Name of this pathway: Fatty acid biosynthesis - Brachybacterium avium
KEGG pathway brv00061
Class: Metabolism > Lipid metabolism
